EMBL GEMs Tenacibaculum maritimum NBRC 15946 NCIMB 2154: Lipopolysaccharide Biosynthesis / Recycling
Organism: Tenacibaculum maritimum NBRC 15946 NCIMB 2154
20 reactions and 13 genes.
The model file names no subsystems; reactions are grouped by the subsystem or pathway that their identifiers have in BiGG, VMH, KEGG or MetaCyc, so a group may be only a fragment of its pathway.

- D-Arabinose 5-phosphate + H2O + Phosphoenolpyruvate => 3-Deoxy-D-manno-octulosonate 8-phosphate + Phosphate in the cytosol. 3-deoxy -D-manno-octulosonic -acid 8-phosphate synthase (EC 2.5.1.55), encoded by WP_024740571.1.
- H2O + 3-Deoxy-D-manno-octulosonate 8-phosphate => 3-Deoxy-D-manno-2-octulosonate + Phosphate in the cytosol. 3-deoxy-manno-octulosonate-8-phosphatase (EC 3.1.3.45), encoded by WP_024742239.1.
- CTP + 3-Deoxy-D-manno-2-octulosonate => CMP-3-deoxy-D-manno-octulosonate + Diphosphate in the cytosol. 3-deoxy-manno-octulosonate cytidylyltransferase (EC 2.7.7.38), encoded by WP_024741603.1.
- CMP-3-deoxy-D-manno-octulosonate + 2,3,2'3'-Tetrakis(beta-hydroxymyristoyl)-D-glucosaminyl-1,6-beta-D-glucosamine 1,4'-bisphosphate => CMP + H+ + KDO-lipid IV(A) in the cytosol. 3-deoxy-D-manno-octulosonic acid transferase (EC 2.4.99.12), encoded by WP_024740016.1.
- CMP-3-deoxy-D-manno-octulosonate + KDO-lipid IV(A) => CMP + H+ + KDO(2)-lipid IV(A) in the cytosol. 3-deoxy-D-manno-octulosonic acid transferase (EC 2.4.99.13), encoded by WP_024740016.1.
- Dodecanoyl-ACP (n-C12:0ACP) + KDO(2)-lipid IV(A) => Acyl carrier protein + KDO(2)-lipid IV(A) with laurate in the cytosol. Endotoxin Synthesis (lauroyl transferase) (EC 2.3.1.241), no gene assigned.
- (R)-3-Hydroxytetradecanoyl-[acyl-carrier protein] + UDP-N-acetyl-D-glucosamine <=> Acyl carrier protein + UDP-3-O-(3-hydroxytetradecanoyl)-N-acetylglucosamine in the cytosol. UDP-N-acetylglucosamine acyltransferase (EC 2.3.1.129), encoded by WP_024740833.1.
- H2O + UDP-3-O-(3-hydroxytetradecanoyl)-N-acetylglucosamine => Acetate + UDP-3-O-(3-hydroxytetradecanoyl)-D-glucosamine in the cytosol. UDP-3-O-acetylglucosamine deacetylase (EC 3.5.1.108), encoded by WP_024740834.1.
- (R)-3-Hydroxytetradecanoyl-[acyl-carrier protein] + UDP-3-O-(3-hydroxytetradecanoyl)-D-glucosamine => Acyl carrier protein + H+ + UDP-2,3-bis(3-hydroxytetradecanoyl)glucosamine in the cytosol. UDP-3-O-(3-hydroxymyristoyl)glucosamine acyltransferase (EC 2.3.1.191), encoded by WP_024740835.1.
- 2,3-Bis(3-hydroxytetradecanoyl)-beta-D-glucosaminyl 1-phosphate + UDP-2,3-bis(3-hydroxytetradecanoyl)glucosamine => H+ + Lipid A Disaccharide + UDP in the cytosol. Lipid A disaccaride synthase (EC 2.4.1.182), encoded by WP_024741316.1.
- ATP + Lipid A Disaccharide => ADP + H+ + 2,3,2'3'-Tetrakis(beta-hydroxymyristoyl)-D-glucosaminyl-1,6-beta-D-glucosamine 1,4'-bisphosphate in the cytosol. Tetraacyldisaccharide 4'kinase (EC 2.7.1.130), encoded by WP_024740686.1.
- H2O + UDP-2,3-bis(3-hydroxytetradecanoyl)glucosamine => 2 H+ + 2,3-Bis(3-hydroxytetradecanoyl)-beta-D-glucosaminyl 1-phosphate + UMP in the cytosol. UDP-sugar hydrolase (EC 3.6.1.54), encoded by WP_024740938.1.
- KDO(2)-lipid IV(A) with laurate + Myristoyl-ACP (n-C14:0ACP) => Acyl carrier protein + KDO(2)-lipid (A) in the cytosol. Endotoxin Synthesis (myristoyl transferase) (EC 2.3.1.243), no gene assigned.
- ATP [cytosol] + H2O [cytosol] + KDO(2)-lipid (A) [cytosol] => ADP [cytosol] + H+ [cytosol] + Phosphate [cytosol] + KDO(2)-lipid (A) [periplasm]. Lipid A transport via ABC system (periplasm), encoded by WP_024740860.1 or WP_024741124.1.
- KDO(2)-lipid (A) + Phosphatidylethanolamine (dihexadec-9enoyl, n-C16:1) => 1,2-Diacyl-sn-glycerol (dihexadec-9-enoyl, n-C16:1) + Phosphoethanolamine KDO(2)-lipid (A) in the periplasm. Phosphoethanolamine transferase (c-C16:1), encoded by WP_024742294.1.
- Phosphoethanolamine KDO(2)-lipid (A) [periplasm] => Phosphoethanolamine KDO(2)-lipid (A) [extracellular space]. Phosphoethanolamine lipid A transport via vector (periplasm to extracellular), no gene assigned.
- Undecaprenyl phosphate + UDPgalactose => UMP + Undecaprenyl-diphosphate-galactose in the cytosol. Galactosyltransferase LPS O antigen biosynthesis, no gene assigned.
- DTDP-L-rhamnose + Undecaprenyl-diphosphate-galactose => DTDP + H+ + Undecaprenyl-diphosphate-galactose-rhamnose in the cytosol. Rhamnosyl transferase LPS O antigen biosynthesis, no gene assigned.
- GDP-D-mannose + Undecaprenyl-diphosphate-galactose-rhamnose => GDP + H+ + Undecaprenyl-diphosphate-galactose-rhamnose-mannose in the cytosol. Mannosyl transferase LPS O antigen biosynthesis, no gene assigned.
- Undecaprenyl-diphosphate-galactose-rhamnose-mannose + CDP-abequose => CDP + H+ + Undecaprenyl diphosphate galactose-rhamnose-mannose-abequose in the cytosol. Abequosyl transferase LPS O antigen biosynthesis, no gene assigned.